beta-Lactam resistance - Octadecabacter temperatus
KEGG pathway otm01501
Organism: Octadecabacter temperatus (Prokaryotes > Bacteria > Alphaproteobacteria > Octadecabacter)
Genes are placed on KEGG's reference pathway by orthology. The organism may not use every step.
Class: Human Diseases > Drug resistance: antimicrobial

Interactions and regulation (reference wiring, genes placed by orthology):
  beta-Lactam antibiotics inhibits mrcA_1, spoVD, ftsI and bepC.

Genes:
  nagZ (OSB_18710): Beta-hexosaminidase [K01207; EC 3.2.1.52]
  bepC (OSB_08230): Outer membrane efflux protein BepC precursor [K12340]
  mrcA_1 (OSB_17210): Penicillin-binding protein 1A [K05366; EC 2.4.99.28, 3.4.16.4]
  spoVD (OSB_25980): Stage V sporulation protein D [K05515; EC 3.4.16.4]
  ftsI (OSB_10940): Peptidoglycan synthase FtsI [K03587; EC 3.4.16.4]
